A KEGG organism pathway
Organism: Pseudoblastomonas marina (Prokaryotes > Bacteria > Alphaproteobacteria > Pseudoblastomonas)
Genes are placed on KEGG's reference pathway by orthology. The organism may not use every step.

Reactions
Dolichyl phosphate D-mannose + [Protein]-L-serine => (Man)1 (Ser/Thr)1. Dolichyl phosphate D-mannose + [Protein]-L-serine <=> Dolichyl phosphate + G13027 (R07620, EC 2.4.1.109). Catalysed by dolichyl-phosphate-mannose-protein mannosyltransferase: T8S45_01700.

Name of this pathway: Mannose type O-glycan biosynthesis - Pseudoblastomonas marina
KEGG pathway bmaa00515
Class: Metabolism > Glycan biosynthesis and metabolism
